RNA processing > mRNA silencing > miRNA pathway
Cucumis sativus, MapMan bin assignment (MapMan store resource 536)

Identifier: 16.5.2
Parent bin: RNA processing > mRNA silencing
Child terms with annotated genes: RNA processing > mRNA silencing > miRNA pathway > miRNA biogenesis (14); RNA processing > mRNA silencing > miRNA pathway > RNA-induced silencing complex (RISC) assembly and export (12); RNA processing > mRNA silencing > miRNA pathway > miRNA degradation (6)

RNA processing > mRNA silencing > miRNA pathway > miRNA biogenesis (14):
csav3_3g044010, csav3_4g027110, csav3_1g007300, csav3_1g003490, csav3_2g030190, csav3_7g025210, csav3_1g006410, csav3_1g042090, csav3_1g037200, csav3_3g023250, csav3_3g020190, csav3_3g007100, csav3_3g019740, csav3_1g014030

RNA processing > mRNA silencing > miRNA pathway > RNA-induced silencing complex (RISC) assembly and export (12):
- csav3_7g008790
- csav3_1g023100
- csav3_2g014150
- csav3_4g008910
- csav3_4g009280
- csav3_2g013910
- csav3_3g042090
- csav3_1g005180
- csav3_2g004460
- csav3_1g001700
- csav3_3g047620
- csav3_2g016250

RNA processing > mRNA silencing > miRNA pathway > miRNA degradation (6):
csav3_1g038340 csav3_3g008300 csav3_5g008390 csav3_6g006030 csav3_6g035590 csav3_6g043510
